HIF-1 signaling pathway - Odobenus rosmarus divergens (Pacific walrus)
KEGG pathway oro04066
Organism: Odobenus rosmarus divergens (Pacific walrus) (Eukaryotes > Animals > Mammals > Carnivora)
Projected from a reference pathway through KEGG orthologs, so not all of it need apply to this organism.
Class: Environmental Information Processing > Signal transduction

Hypoxia-inducible factor 1 (HIF-1) is a transcription factor that functions as a master regulator of oxygen homeostasis. It consists of two subunits: an inducibly-expressed HIF-1alpha subunit and a constitutively-expressed HIF-1beta subunit. Under normoxia, HIF-1 alpha undergoes hydroxylation at specific prolyl residues which leads to an immediate ubiquitination and subsequent proteasomal degradation of the subunit. In contrast, under hypoxia, HIF-1 alpha subunit becomes stable and interacts with coactivators such as p300/CBP to modulate its transcriptional activity. Eventually, HIF-1 acts as a master regulator of numerous hypoxia-inducible genes under hypoxic conditions. The target genes of HIF-1 encode proteins that increase O2 delivery and mediate adaptive responses to O2 deprivation. Despite its name, HIF-1 is induced not only in response to reduced oxygen availability but also by other stimulants, such as nitric oxide, or various growth factors.

## Interactions and regulation (reference wiring, genes placed by orthology)
  IL6 activates IL6R.
  IL6R indirectly activates STAT3.
  STAT3 induces expression of HIF1A.
  IFNG activates IFNGR1.
  IFNGR1 indirectly activates RELA/NFKB1.
  RELA/NFKB1 induces expression of HIF1A.
  INS/EGF/IGF1 activates INSR group (INSR, EGFR, IGF1R, ERBB2).
  INSR group indirectly activates MAP2K1/MAP2K2 and PIK3CA group (PIK3CA, PIK3CB, PIK3CD, PIK3R3, PIK3R1, PIK3R2).
  MAP2K1/MAP2K2 activates MAPK1/MAPK3.
  MAPK1/MAPK3 activates MKNK1/MKNK2.
  MAPK1/MAPK3 inhibits EIF4EBP1.
  MKNK1/MKNK2 activates EIF4E/EIF4E1B/EIF4E2.
  EIF4EBP1 inhibits EIF4E/EIF4E1B/EIF4E2.
  PIK3CA group activates AKT1/AKT3/AKT2.
  AKT1/AKT3/AKT2 indirectly activates MTOR.
  MTOR activates RPS6KB2/RPS6KB1.
  MTOR inhibits EIF4EBP1.
  RPS6KB2/RPS6KB1 activates RPS6.
  Lipopolysaccharide activates TLR4.
  TLR4 indirectly activates RELA/NFKB1.
  The complex of VHL + RBX1 + ELOB + ELOC inhibits HIF1A by ubiquitination.
  Nitric oxide inhibits EGLN1/EGLN3/EGLN2.
  EGLN1/EGLN3/EGLN2 activates HIF1A.
  Oxygen activates EGLN1/EGLN3/EGLN2.
  Fe2+ activates EGLN1/EGLN3/EGLN2.
  The complex of ARNT + EP300/CREBBP + HIF1A induces expression of TIMP1, LTBR, EPO, 101380342 [TF]/101380043 [TF], TFRC, VEGFA, FLT1, EGF, SERPINE1, ANGPT1/ANGPT2/ANGPT4, TEK, EDN1, NOS2, NOS3, HMOX1, NPPA, SLC2A1, PDK1, HK1 group (HK1, HKDC1, HK3, HK2), PFKP/PFKL/PFKM, GAPDH group (GAPDH, 101382994 [GAPDH], 101372056 [GAPDH], 101363102 [GAPDH], 101366853 [GAPDH], 101366299 [GAPDH], 101385013 [GAPDH], 101380793 [GAPDH]), ALDOC/ALDOB/ALDOA, PGK2/PGK1, PFKFB3, LDHAL6A group (LDHAL6A, LDHC, LDHB, 101375731 [LDH], 101372299 [LDH], 101362748 [LDH], 101373853 [LDH], 101364543 [LDH], 101363101 [LDH], 101367475 [LDH], 101380076 [LDH], 101376828 [LDH], 101364991 [LDH], 101376002 [LDH], 101375376 [LDH]), BCL2, CDKN1A/CDKN1B and ENO1/ENO2/ENO3.
  Ascorbate activates EGLN1/EGLN3/EGLN2.
  2-Oxoglutarate activates EGLN1/EGLN3/EGLN2.
  CYBB activates Superoxide.
  Superoxide activates PLCG1/PLCG2.
  PLCG1/PLCG2 activates Diacylglycerol and D-myo-Inositol 1,4,5-trisphosphate.
  Diacylglycerol activates PRKCA/PRKCB/PRKCG.
  PRKCA/PRKCB/PRKCG activates MTOR.
  PRKCA/PRKCB/PRKCG inhibits EGLN1/EGLN3/EGLN2.
  Calcium cation activates CAMK2D group (CAMK2D, CAMK2A, CAMK2G, CAMK2B).
  CAMK2D group activates EP300/CREBBP.
  PDK1 inhibits PDHA2/PDHA1/PDHB by phosphorylation.

## Genes
  IL6 (101377851): interleukin-6 isoform X1 [K05405]
  IL6R (101368251): interleukin-6 receptor subunit alpha [K05055]
  STAT3 (101373587): signal transducer and activator of transcription 3 isoform X1 [K04692]
  TLR4 (101371071): toll-like receptor 4 [K10160]
  IFNG (101382125): interferon gamma [K04687]
  IFNGR1 (101375882): interferon gamma receptor 1 [K05132]
  RELA (101381225): transcription factor p65 [K04735]
  NFKB1 (101371488): nuclear factor NF-kappa-B p105 subunit isoform X1 [K02580]
  INS (101383590): insulin [K04526]
  EGF (101377629): LOW QUALITY PROTEIN: pro-epidermal growth factor [K04357]
  IGF1 (101386334): insulin-like growth factor I isoform X1 [K05459]
  INSR (101363371): insulin receptor isoform X1 [K04527; EC 2.7.10.1]
  EGFR (101386858): epidermal growth factor receptor isoform X2 [K04361; EC 2.7.10.1]
  IGF1R (101386211): insulin-like growth factor 1 receptor [K05087; EC 2.7.10.1]
  ERBB2 (101364161): receptor tyrosine-protein kinase erbB-2 isoform X1 [K05083; EC 2.7.10.1]
  MAP2K1 (101365373): dual specificity mitogen-activated protein kinase kinase 1 isoform X1 [K04368; EC 2.7.12.2]
  MAP2K2 (101376586): dual specificity mitogen-activated protein kinase kinase 2 [K04369; EC 2.7.12.2]
  MAPK1 (101372573): mitogen-activated protein kinase 1 isoform X1 [K04371; EC 2.7.11.24]
  MAPK3 (101382213): mitogen-activated protein kinase 3 isoform X1 [K04371; EC 2.7.11.24]
  MKNK1 (101370796): MAP kinase-interacting serine/threonine-protein kinase 1 isoform X1 [K04372; EC 2.7.11.1]
  MKNK2 (101368987): MAP kinase-interacting serine/threonine-protein kinase 2 isoform X1 [K04372; EC 2.7.11.1]
  PIK3CA (101370689): phosphatidylinositol 4,5-bisphosphate 3-kinase catalytic subunit alpha isoform [K00922; EC 2.7.1.153]
  PIK3CB (101385241): phosphatidylinositol 4,5-bisphosphate 3-kinase catalytic subunit beta isoform isoform X1 [K00922; EC 2.7.1.153]
  PIK3CD (101385267): phosphatidylinositol 4,5-bisphosphate 3-kinase catalytic subunit delta isoform [K00922; EC 2.7.1.153]
  PIK3R3 (101374787): phosphatidylinositol 3-kinase regulatory subunit gamma [K02649]
  PIK3R1 (101370100): phosphatidylinositol 3-kinase regulatory subunit alpha isoform X1 [K02649]
  PIK3R2 (101371800): phosphatidylinositol 3-kinase regulatory subunit beta [K02649]
  AKT1 (101383166): RAC-alpha serine/threonine-protein kinase isoform X1 [K04456; EC 2.7.11.1]
  AKT3 (101382320): RAC-gamma serine/threonine-protein kinase isoform X1 [K04456; EC 2.7.11.1]
  AKT2 (101374757): RAC-beta serine/threonine-protein kinase isoform X1 [K04456; EC 2.7.11.1]
  MTOR (101363844): LOW QUALITY PROTEIN: serine/threonine-protein kinase mTOR [K07203; EC 2.7.11.1]
  EIF4EBP1 (101386736): eukaryotic translation initiation factor 4E-binding protein 1 [K07205]
  EIF4E (101370155): eukaryotic translation initiation factor 4E [K03259]
  EIF4E1B (101365198): eukaryotic translation initiation factor 4E type 1B [K03259]
  EIF4E2 (101375246): eukaryotic translation initiation factor 4E type 2 isoform X1 [K03259]
  RPS6KB2 (101381996): ribosomal protein S6 kinase beta-2 isoform X2 [K04688; EC 2.7.11.1]
  RPS6KB1 (101365998): ribosomal protein S6 kinase beta-1 isoform X1 [K04688; EC 2.7.11.1]
  RPS6 (101377322): 40S ribosomal protein S6 isoform X1 [K02991]
  HIF1A (101374637): hypoxia-inducible factor 1-alpha isoform X1 [K08268]
  VHL (101370163): von Hippel-Lindau disease tumor suppressor isoform X1 [K03871]
  RBX1 (101363104): E3 ubiquitin-protein ligase RBX1 isoform X1 [K03868; EC 2.3.2.32]
  ELOC (101365614): transcription elongation factor B polypeptide 1 [K03872]
  ELOB (101379627): transcription elongation factor B polypeptide 2 [K03873]
  101379527: LOW QUALITY PROTEIN: cullin-2-like [K03870]
  CUL2 (101374279): cullin-2 [K03870]
  EGLN1 (101377787): egl nine homolog 1 [K09592; EC 1.14.11.29]
  EGLN3 (101367839): egl nine homolog 3 isoform X1 [K09592; EC 1.14.11.29]
  EGLN2 (101368021): egl nine homolog 2 [K09592; EC 1.14.11.29]
  ARNT (101371497): aryl hydrocarbon receptor nuclear translocator isoform X1 [K09097]
  EP300 (101362815): histone acetyltransferase p300 [K04498; EC 2.3.1.48]
  CREBBP (101386879): CREB-binding protein isoform X1 [K04498; EC 2.3.1.48]
  CYBB (101379802): NADPH oxidase 2 [K21421; EC 1.-.-.-]
  PLCG1 (101380728): 1-phosphatidylinositol 4,5-bisphosphate phosphodiesterase gamma-1 isoform X2 [K01116; EC 3.1.4.11]
  PLCG2 (101378505): 1-phosphatidylinositol 4,5-bisphosphate phosphodiesterase gamma-2 [K05859; EC 3.1.4.11]
  PRKCA (101386060): protein kinase C alpha type [K02677; EC 2.7.11.13]
  PRKCB (101380879): protein kinase C beta type isoform X1 [K19662; EC 2.7.11.13]
  PRKCG (101363254): protein kinase C gamma type isoform X1 [K19663; EC 2.7.11.13]
  CAMK2D (101375584): calcium/calmodulin-dependent protein kinase type II subunit delta [K04515; EC 2.7.11.17]
  CAMK2A (101375944): calcium/calmodulin-dependent protein kinase type II subunit alpha isoform X1 [K04515; EC 2.7.11.17]
  CAMK2G (101367567): calcium/calmodulin-dependent protein kinase type II subunit gamma isoform X2 [K04515; EC 2.7.11.17]
  CAMK2B (101384300): calcium/calmodulin-dependent protein kinase type II subunit beta isoform X1 [K04515; EC 2.7.11.17]
  TIMP1 (101375345): metalloproteinase inhibitor 1 [K16451]
  LTBR (101362195): tumor necrosis factor receptor superfamily member 3 isoform X1 [K03159]
  EPO (101379507): erythropoietin isoform X1 [K05437]
  101380342: serotransferrin isoform X1 [K14736]
  101380043: inhibitor of carbonic anhydrase-like [K14736]
  TFRC (101370739): transferrin receptor protein 1 [K06503]
  VEGFA (101363442): vascular endothelial growth factor A [K05448]
  FLT1 (101383542): vascular endothelial growth factor receptor 1 [K05096; EC 2.7.10.1]
  SERPINE1 (101382421): plasminogen activator inhibitor 1 [K03982]
  ANGPT1 (101373650): angiopoietin-1 isoform X1 [K05465]
  ANGPT2 (101366974): angiopoietin-2 isoform X1 [K05466]
  ANGPT4 (101371627): angiopoietin-4 [K05467]
  TEK (101367636): angiopoietin-1 receptor isoform X1 [K05121; EC 2.7.10.1]
  EDN1 (101377023): endothelin-1 isoform X2 [K16366]
  NOS2 (101380967): nitric oxide synthase, inducible [K13241; EC 1.14.13.39]
  NOS3 (101382350): nitric oxide synthase, endothelial isoform X2 [K13242; EC 1.14.13.39]
  HMOX1 (101364369): heme oxygenase 1 [K00510; EC 1.14.14.18]
  NPPA (101368657): natriuretic peptides A [K12334]
  SLC2A1 (101365014): solute carrier family 2, facilitated glucose transporter member 1 [K07299]
  PDK1 (101383119): pyruvate dehydrogenase (acetyl-transferring) kinase isozyme 1, mitochondrial [K12077; EC 2.7.11.2]
  HK1 (101373969): hexokinase-1 isoform X2 [K00844; EC 2.7.1.1]
  HKDC1 (101374267): putative hexokinase HKDC1 [K00844; EC 2.7.1.1]
  HK3 (101383196): hexokinase-3 [K00844; EC 2.7.1.1]
  HK2 (101384043): hexokinase-2 [K00844; EC 2.7.1.1]
  PFKP (101373850): ATP-dependent 6-phosphofructokinase, platelet type [K00850; EC 2.7.1.11]
  PFKL (101387008): ATP-dependent 6-phosphofructokinase, liver type [K00850; EC 2.7.1.11]
  PFKM (101369284): ATP-dependent 6-phosphofructokinase, muscle type isoform X1 [K00850; EC 2.7.1.11]
  101382994: glyceraldehyde-3-phosphate dehydrogenase-like [K00134; EC 1.2.1.12]
  GAPDH (101364556): glyceraldehyde-3-phosphate dehydrogenase [K00134; EC 1.2.1.12]
  101372056: glyceraldehyde-3-phosphate dehydrogenase-like [K00134; EC 1.2.1.12]
  101363102: glyceraldehyde-3-phosphate dehydrogenase-like [K00134; EC 1.2.1.12]
  101366853: glyceraldehyde-3-phosphate dehydrogenase-like [K00134; EC 1.2.1.12]
  101366299: glyceraldehyde-3-phosphate dehydrogenase-like [K00134; EC 1.2.1.12]
  101385013: glyceraldehyde-3-phosphate dehydrogenase-like [K00134; EC 1.2.1.12]
  101380793: glyceraldehyde-3-phosphate dehydrogenase-like [K00134; EC 1.2.1.12]
  ALDOC (101386776): fructose-bisphosphate aldolase C [K01623; EC 4.1.2.13]
  ALDOB (101367220): fructose-bisphosphate aldolase B [K01623; EC 4.1.2.13]
  ALDOA (101383750): fructose-bisphosphate aldolase A isoform X2 [K01623; EC 4.1.2.13]
  ENO1 (101382702): alpha-enolase isoform X1 [K01689; EC 4.2.1.11]
  ENO2 (101373774): gamma-enolase isoform X1 [K01689; EC 4.2.1.11]
  ENO3 (101385590): beta-enolase isoform X2 [K01689; EC 4.2.1.11]
  PGK2 (101372051): phosphoglycerate kinase 2 [K00927; EC 2.7.2.3]
  PGK1 (101377343): phosphoglycerate kinase 1 [K00927; EC 2.7.2.3]
  PFKFB3 (101372907): 6-phosphofructo-2-kinase/fructose-2, 6-bisphosphatase 3 isoform X1 [K01103; EC 2.7.1.105, 3.1.3.46]
  LDHAL6A (101374762): LOW QUALITY PROTEIN: L-lactate dehydrogenase A-like 6A [K00016; EC 1.1.1.27]
  LDHC (101375050): L-lactate dehydrogenase C chain isoform X1 [K00016; EC 1.1.1.27]
  101375731: L-lactate dehydrogenase A chain isoform X1 [K00016; EC 1.1.1.27]
  LDHB (101368261): L-lactate dehydrogenase B chain [K00016; EC 1.1.1.27]
  101372299: L-lactate dehydrogenase B chain-like [K00016; EC 1.1.1.27]
  101362748: L-lactate dehydrogenase A-like 6B isoform X2 [K00016; EC 1.1.1.27]
  101373853: L-lactate dehydrogenase A chain-like isoform X1 [K00016; EC 1.1.1.27]
  101364543: L-lactate dehydrogenase B chain-like isoform X1 [K00016; EC 1.1.1.27]
  101363101: L-lactate dehydrogenase A chain-like isoform X1 [K00016; EC 1.1.1.27]
  101367475: L-lactate dehydrogenase B chain-like isoform X1 [K00016; EC 1.1.1.27]
  101380076: L-lactate dehydrogenase A chain-like isoform X1 [K00016; EC 1.1.1.27]
  101376828: L-lactate dehydrogenase A chain-like isoform X1 [K00016; EC 1.1.1.27]
  101364991: L-lactate dehydrogenase A chain-like isoform X1 [K00016; EC 1.1.1.27]
  101376002: L-lactate dehydrogenase A chain-like isoform X1 [K00016; EC 1.1.1.27]
  101375376: L-lactate dehydrogenase B chain-like [K00016; EC 1.1.1.27]
  BCL2 (101372267): apoptosis regulator Bcl-2 [K02161]
  CDKN1A (101375107): cyclin-dependent kinase inhibitor 1 [K06625]
  CDKN1B (101362774): cyclin-dependent kinase inhibitor 1B [K06624]
  PDHA2 (101372425): pyruvate dehydrogenase E1 component subunit alpha, testis-specific form, mitochondrial isoform X1 [K00161; EC 1.2.4.1]
  PDHA1 (101384711): pyruvate dehydrogenase E1 component subunit alpha, somatic form, mitochondrial isoform X1 [K00161; EC 1.2.4.1]
  PDHB (101385341): pyruvate dehydrogenase E1 component subunit beta, mitochondrial isoform X1 [K00162; EC 1.2.4.1]

## Compounds on the reference map, across all species
ATP; Oxygen; Pyruvate; Acetyl-CoA; 2-Oxoglutarate; D-Glucose; Ascorbate; Calcium cation; Diacylglycerol; (S)-Lactate; Lipopolysaccharide; Nitric oxide; Superoxide; D-myo-Inositol 1,4,5-trisphosphate; Fe2+

## Related pathways
  Citrate cycle (TCA cycle); MAPK signaling pathway; Calcium signaling pathway; Ubiquitin mediated proteolysis; mTOR signaling pathway; PI3K-Akt signaling pathway; VEGF signaling pathway
